L-histidine biosynthesis in Paraburkholderia tuberum

Class: Amino-acid biosynthesis. Proteins placed by automatic annotation (unreviewed entries).

Sub-pathway: L-histidine from 5-phospho-alpha-D-ribose 1-diphosphate
Step 1 of 9: ATP phosphoribosyltransferase (EC 2.4.2.17). Genes: hisG (SAMN05445850_1248, A0A1H1CHB7)
  1-(5-phospho-beta-D-ribosyl)-ATP + diphosphate = 5-phospho-alpha-D-ribose 1-diphosphate + ATP [RHEA:18473]
Step 2 of 9: phosphoribosyl-ATP diphosphatase (EC 3.6.1.31). Genes: hisE (SAMN05445850_1240, A0A1H1CI00)
  1-(5-phospho-beta-D-ribosyl)-ATP + H2O = 1-(5-phospho-beta-D-ribosyl)-5'-AMP + diphosphate + H(+) [RHEA:22828]
Step 3 of 9: phosphoribosyl-AMP cyclohydrolase (EC 3.5.4.19); phosphoribosyl-ATP diphosphatase (EC 3.6.1.31). Genes: hisI (SAMN05445850_1241, A0A1H1CGW0), SAMN05445850_3029 (A0A1H1GQU9)
  1-(5-phospho-beta-D-ribosyl)-5'-AMP + H2O = 1-(5-phospho-beta-D-ribosyl)-5-[(5-phospho-beta-D-ribosylamino)methylideneamino]imidazole-4-carboxamide [RHEA:20049]
  1-(5-phospho-beta-D-ribosyl)-ATP + H2O = 1-(5-phospho-beta-D-ribosyl)-5'-AMP + diphosphate + H(+) [RHEA:22828]
Step 4 of 9: 1-(5-phosphoribosyl)-5-[(5-phosphoribosylamino)methylideneamino]imidazole-4-carboxamide isomerase (EC 5.3.1.16). Genes: hisA (SAMN05445850_1243, A0A1H1CH06)
  1-(5-phospho-beta-D-ribosyl)-5-[(5-phospho-beta-D-ribosylamino)methylideneamino]imidazole-4-carboxamide = 5-[(5-phospho-1-deoxy-D-ribulos-1-ylimino)methylamino]-1-(5-phospho-beta-D-ribosyl)imidazole-4-carboxamide [RHEA:15469]
Step 5 of 9: imidazole glycerol-phosphate synthase (EC 4.3.2.10). Genes: hisF (SAMN05445850_1242, A0A1H1CGX7)
  5-[(5-phospho-1-deoxy-D-ribulos-1-ylimino)methylamino]-1-(5-phospho-beta-D-ribosyl)imidazole-4-carboxamide + L-glutamine = D-erythro-1-(imidazol-4-yl)glycerol 3-phosphate + 5-amino-1-(5-phospho-beta-D-ribosyl)imidazole-4-carboxamide + L-glutamate + H(+) [RHEA:24793]
Step 5 of 9: imidazole glycerol-phosphate synthase (EC 4.3.2.10); glutaminase (EC 3.5.1.2). Genes: hisH (SAMN05445850_1244, A0A1H1CH54)
  5-[(5-phospho-1-deoxy-D-ribulos-1-ylimino)methylamino]-1-(5-phospho-beta-D-ribosyl)imidazole-4-carboxamide + L-glutamine = D-erythro-1-(imidazol-4-yl)glycerol 3-phosphate + 5-amino-1-(5-phospho-beta-D-ribosyl)imidazole-4-carboxamide + L-glutamate + H(+) [RHEA:24793]
  L-glutamine + H2O = L-glutamate + NH4(+) [RHEA:15889]
Step 6 of 9: imidazoleglycerol-phosphate dehydratase (EC 4.2.1.19). Genes: hisB (SAMN05445850_1245, A0A1H1CH74)
  D-erythro-1-(imidazol-4-yl)glycerol 3-phosphate = 3-(imidazol-4-yl)-2-oxopropyl phosphate + H2O [RHEA:11040]
Step 7 of 9: histidinol-phosphate transaminase (EC 2.6.1.9). Genes: hisC (SAMN05445850_0617, A0A1H1AUY8), hisC (SAMN05445850_1246, A0A1H1CHC3), hisC (SAMN05445850_1949, A0A1H1EAG6)
  L-histidinol phosphate + 2-oxoglutarate = 3-(imidazol-4-yl)-2-oxopropyl phosphate + L-glutamate [RHEA:23744]
Step 9 of 9: histidinol dehydrogenase (EC 1.1.1.23). Genes: hisD (SAMN05445850_1247, A0A1H1CHF3)
  L-histidinol + 2 NAD(+) + H2O = L-histidine + 2 NADH + 3 H(+) [RHEA:20641]

Not placed at a step:
Other members. Genes: hisZ (SAMN05445850_0185, A0A1H0ZSA4)
